# Multi-process regulation > Programmed Cell Death (PCD) system > vacuole-mediated cell death > metacaspase-like regulator (MCP2)

Organism: Olea europaea
Source: MapMan bin assignment (PLAZA 5.0)

Genes assigned to this bin (2):
- Oeu025994.1
- Oeu042832.1

Identifier: 27.2.4.3
Parent bin: Multi-process regulation > Programmed Cell Death (PCD) system > vacuole-mediated cell death
